Oxidative phosphorylation - Picosynechococcus sp. PCC 7002
KEGG pathway syp00190
Organism: Picosynechococcus sp. PCC 7002 (Prokaryotes > Bacteria > Cyanobacteriota > Picosynechococcus)
Derived from the reference map by orthology, which does not show that the pathway is active here.
Class: Metabolism > Energy metabolism

## Reactions
  Succinate + Quinone => Fumarate + Hydroquinone. Quinone + Succinate <=> Hydroquinone + Fumarate (R02164, EC 1.3.5.1). Catalysed by succinate dehydrogenase flavoprotein subunit: frdA (SYNPCC7002_A2569); succinate dehydrogenase iron-sulfur subunit: sdhB (SYNPCC7002_A1094); succinate dehydrogenase cytochrome b subunit: hdrB (SYNPCC7002_A0835).
  Ubiquinone + NADH + H+ => Ubiquinol + NAD+. Ubiquinone + NADH + H+ + 4 H+ <=> Ubiquinol + NAD+ + 4 H+ (R11945, EC 7.1.1.2). Catalysed by NAD(P)H-quinone oxidoreductase subunit 1: ndhA (SYNPCC7002_A0926); NAD(P)H-quinone oxidoreductase subunit 2: ndhB (SYNPCC7002_A2547); NAD(P)H-quinone oxidoreductase subunit 3: ndhC (SYNPCC7002_A2748); NAD(P)H-quinone oxidoreductase subunit 4: ndhD-III (SYNPCC7002_A0173), ndhD4 (SYNPCC7002_A1806), ndhD2 (SYNPCC7002_A1973), ndhD (SYNPCC7002_A2327), ndhD1 (SYNPCC7002_A2000); NAD(P)H-quinone oxidoreductase subunit 4L: ndhE (SYNPCC7002_A0923); NAD(P)H-quinone oxidoreductase subunit 5: ndhF (SYNPCC7002_A0854), ndhF-III (SYNPCC7002_A0172), ndhF4 (SYNPCC7002_A1805); NAD(P)H-quinone oxidoreductase subunit 6: ndhG (SYNPCC7002_A0924); NAD(P)H-quinone oxidoreductase subunit H: ndhH (SYNPCC7002_A2541); NAD(P)H-quinone oxidoreductase subunit I: ndhI (SYNPCC7002_A0925); NAD(P)H-quinone oxidoreductase subunit J: ndhJ (SYNPCC7002_A2750); NAD(P)H-quinone oxidoreductase subunit K: ndhK (SYNPCC7002_A2749); NAD(P)H-quinone oxidoreductase subunit L: ndhL (SYNPCC7002_A0560); NAD(P)H-quinone oxidoreductase subunit M: SYNPCC7002_A0569; NAD(P)H-quinone oxidoreductase subunit N: SYNPCC7002_A1143; bidirectional [NiFe] hydrogenase diaphorase subunit: hoxE (SYNPCC7002_A0195); bidirectional [NiFe] hydrogenase diaphorase subunit: hoxF (SYNPCC7002_A0196); bidirectional [NiFe] hydrogenase diaphorase subunit: hoxU (SYNPCC7002_A0197).

## Other genes on the map
  ndbA (SYNPCC7002_A2311): type II NADH dehydrogenase A [K03885; EC 1.6.5.9]
  cyoE (SYNPCC7002_A1160): protoheme IX farnesyltransferase [K02257; EC 2.5.1.141]
  ctaEI (SYNPCC7002_A1164): cytochrome oxidase small subunit (subunit III) [K02276; EC 7.1.1.9]
  ctaEII (SYNPCC7002_A0725): cytochrome oxidase II small subunit [K02276; EC 7.1.1.9]
  ctaDI (SYNPCC7002_A1163): cytochrome oxidase large subunit (subunit I) [K02274; EC 7.1.1.9]
  ctaDII (SYNPCC7002_A0726): cytochrome oxidase II large subunit [K02274; EC 7.1.1.9]
  ctaCI (SYNPCC7002_A1162): cytochrome oxidase subunit II [K02275; EC 7.1.1.9]
  ctaCII (SYNPCC7002_A0727): Cytochrome C oxidase subunit II [K02275; EC 7.1.1.9]
  SYNPCC7002_A1161: Cytochrome oxidase assembly protein subfamily [K02259; EC 1.17.99.9]
  atpA (SYNPCC7002_A0734): ATP synthase F1, alpha subunit [K02111; EC 7.1.2.2, 7.2.2.1]
  atpA-II (SYNPCC7002_G0151): ATP synthase F1, alpha subunit [K02111; EC 7.1.2.2, 7.2.2.1]
  atpD (SYNPCC7002_A0749): ATP synthase beta chain [K02112; EC 7.1.2.2, 7.2.2.1]
  atpD (SYNPCC7002_G0144): ATP synthase F1, beta subunit [K02112; EC 7.1.2.2, 7.2.2.1]
  atpG (SYNPCC7002_A0733): ATP synthase F1, gamma subunit [K02115]
  atpG-II (SYNPCC7002_G0152): ATP synthase F1, gamma subunit [K02115]
  atpH (SYNPCC7002_A0735): ATP synthase F1, delta subunit [K02113]
  atpC (SYNPCC7002_A0750): ATP synthase F1, epsilon subunit [K02114]
  atpC-II (SYNPCC7002_G0145): ATP synthase epsilon subunit [K02114]
  atpB (SYNPCC7002_A0739): ATP synthase F0, A subunit [K02108]
  atpB-II (SYNPCC7002_G0148): ATP synthase F0, A subunit [K02108]
  atpF (SYNPCC7002_A0736): ATP synthase B chain (Subunit I) [K02109]
  atpG (SYNPCC7002_A0737): ATP synthase B chain (Subunit II) [K02109]
  atpF-II (SYNPCC7002_G0150): ATP synthase b subunit [K02109]
  atpE (SYNPCC7002_A0738): ATP synthase C chain (Lipid-binding protein) [K02110]
  atpH-II (SYNPCC7002_G0149): ATP synthase c subunit [K02110]
  ppa (SYNPCC7002_A1228): inorganic pyrophosphatase [K01507; EC 3.6.1.1]
  ppk (SYNPCC7002_A2425): polyphosphate kinase [K00937; EC 2.7.4.1]

## Modules complete in this genome
  NAD(P)H:quinone oxidoreductase, chloroplasts and cyanobacteria (M00145)
  Cytochrome c oxidase, prokaryotes (M00155)
  F-type ATPase, prokaryotes and chloroplasts (M00157)
